CDP-diacylglycerol biosynthesis in Sphingomonas cavernae

Class: Phospholipid metabolism. Proteins placed by automatic annotation (unreviewed entries).

Sub-pathway: CDP-diacylglycerol from sn-glycerol 3-phosphate
Step 3 of 3: phosphatidate cytidylyltransferase (EC 2.7.7.41). Genes: D3876_13255 (A0A418WM76)
  a 1,2-diacyl-sn-glycero-3-phosphate + CTP + H(+) = a CDP-1,2-diacyl-sn-glycerol + diphosphate [RHEA:16229]
